# RNA processing > RNA modification > methylthiolation

Organism: Chenopodium quinoa
Source: MapMan bin assignment (PLAZA 5.0)

RNA processing > RNA modification > methylthiolation > tRNA methylthiotransferase (2):
- LOC110713959 (threonylcarbamoyladenosine tRNA methylthiotransferase-like)
- LOC110731614 (threonylcarbamoyladenosine tRNA methylthiotransferase-like)

Identifier: 16.5.6
Parent bin: RNA processing > RNA modification
Child terms with annotated genes: RNA processing > RNA modification > methylthiolation > tRNA methylthiotransferase (2)
